AGORA2 Lactobacillus johnsonii ERR2221205: Transport, extracellular (part 1 of 2)
Organism: Lactobacillus johnsonii ERR2221205
130 reactions and 89 genes.
Reactions are grouped by the subsystem they have in other AGORA2 strains.

reaction | equation | compartment | EC | gene rule | PMID
4ABZt2: 4-aminobenzoic acid transport via proton symport | 4-Aminobenzoate [extracellular] + proton [extracellular] => 4-Aminobenzoate [cytoplasm] + proton [cytoplasm] | several | - | - | -
ACALDt: Acetaldehyde Reversible Transport | Acetaldehyde [extracellular] <=> Acetaldehyde [cytoplasm] | several | - | - | -
ACGApts: N-Acetyl-D-glucosamine transport via PEP:Pyr PTS | N-acetyl-D-glucosamine [extracellular] + Phosphoenolpyruvate [cytoplasm] => N-acetyl-D-glucosamine 6-phosphate(2-) [cytoplasm] + Pyruvate [cytoplasm] | several | 2.7.1.69 | unknown gene and ERR2221205.contigs.RAST.CDS.1500 and ERR2221205.contigs.RAST.CDS.1500 and ERR2221205.contigs.RAST.CDS.1576 | -
ACtr: acetate transporter | Acetate [extracellular] <=> Acetate [cytoplasm] | several | - | - | -
ADOCBLabc: Adenosylcobalamin transport via ABC system | Adenosylcobalamin [extracellular] + ATP [cytoplasm] + Water [cytoplasm] => Adenosylcobalamin [cytoplasm] + ADP [cytoplasm] + proton [cytoplasm] + hydrogenphosphate [cytoplasm] | several | - | - | -
ALAASPabc: L-alanyl-L-aspartate transport via ABC system | L-alanyl-L-aspartate [extracellular] + ATP [cytoplasm] + Water [cytoplasm] => ADP [cytoplasm] + L-alanyl-L-aspartate [cytoplasm] + proton [cytoplasm] + hydrogenphosphate [cytoplasm] | several | - | ERR2221205.contigs.RAST.CDS.937 or ERR2221205.contigs.RAST.CDS.1677 or ERR2221205.contigs.RAST.CDS.939 or ERR2221205.contigs.RAST.CDS.1679 or ERR2221205.contigs.RAST.CDS.1676 or ERR2221205.contigs.RAST.CDS.938 or ERR2221205.contigs.RAST.CDS.1846 or ERR2221205.contigs.RAST.CDS.595 or ERR2221205.contigs.RAST.CDS.941 or ERR2221205.contigs.RAST.CDS.1680 | -
ALAGLNabc: L-alanyl-L-glutamine transport via ABC system | L-alanyl-L-glutamine [extracellular] + ATP [cytoplasm] + Water [cytoplasm] => ADP [cytoplasm] + L-alanyl-L-glutamine [cytoplasm] + proton [cytoplasm] + hydrogenphosphate [cytoplasm] | several | - | ERR2221205.contigs.RAST.CDS.937 or ERR2221205.contigs.RAST.CDS.1677 or ERR2221205.contigs.RAST.CDS.1679 or ERR2221205.contigs.RAST.CDS.939 or ERR2221205.contigs.RAST.CDS.1676 or ERR2221205.contigs.RAST.CDS.938 or ERR2221205.contigs.RAST.CDS.1846 or ERR2221205.contigs.RAST.CDS.941 or ERR2221205.contigs.RAST.CDS.1680 or ERR2221205.contigs.RAST.CDS.595 | -
ALAGLUabc: L-alanyl-L-glutamate transport via ABC system | L-alanyl-L-glutamate [extracellular] + ATP [cytoplasm] + Water [cytoplasm] => ADP [cytoplasm] + L-alanyl-L-glutamate [cytoplasm] + proton [cytoplasm] + hydrogenphosphate [cytoplasm] | several | - | ERR2221205.contigs.RAST.CDS.1677 or ERR2221205.contigs.RAST.CDS.937 or ERR2221205.contigs.RAST.CDS.939 or ERR2221205.contigs.RAST.CDS.1679 or ERR2221205.contigs.RAST.CDS.1676 or ERR2221205.contigs.RAST.CDS.938 or ERR2221205.contigs.RAST.CDS.1846 or ERR2221205.contigs.RAST.CDS.1680 or ERR2221205.contigs.RAST.CDS.941 or ERR2221205.contigs.RAST.CDS.595 | -
ALAGLYabc: L-alanylglycine transport via ABC system | L-alanylglycine [extracellular] + ATP [cytoplasm] + Water [cytoplasm] => ADP [cytoplasm] + L-alanylglycine [cytoplasm] + proton [cytoplasm] + hydrogenphosphate [cytoplasm] | several | - | ERR2221205.contigs.RAST.CDS.937 or ERR2221205.contigs.RAST.CDS.1677 or ERR2221205.contigs.RAST.CDS.939 or ERR2221205.contigs.RAST.CDS.1679 or ERR2221205.contigs.RAST.CDS.1676 or ERR2221205.contigs.RAST.CDS.938 or ERR2221205.contigs.RAST.CDS.1846 or ERR2221205.contigs.RAST.CDS.595 or ERR2221205.contigs.RAST.CDS.941 or ERR2221205.contigs.RAST.CDS.1680 | -
ALAHISabc: L-alanyl-L-histidine transport via ABC system | L-alanyl-L-histidine [extracellular] + ATP [cytoplasm] + Water [cytoplasm] => ADP [cytoplasm] + L-alanyl-L-histidine [cytoplasm] + proton [cytoplasm] + hydrogenphosphate [cytoplasm] | several | - | ERR2221205.contigs.RAST.CDS.937 or ERR2221205.contigs.RAST.CDS.1677 or ERR2221205.contigs.RAST.CDS.1679 or ERR2221205.contigs.RAST.CDS.939 or ERR2221205.contigs.RAST.CDS.1676 or ERR2221205.contigs.RAST.CDS.938 or ERR2221205.contigs.RAST.CDS.1846 or ERR2221205.contigs.RAST.CDS.595 or ERR2221205.contigs.RAST.CDS.941 or ERR2221205.contigs.RAST.CDS.1680 | -
ALALEUabc: L-alanyl-L-leucine transport via ABC system | L-alanyl-L-leucine [extracellular] + ATP [cytoplasm] + Water [cytoplasm] => ADP [cytoplasm] + L-alanyl-L-leucine [cytoplasm] + proton [cytoplasm] + hydrogenphosphate [cytoplasm] | several | - | ERR2221205.contigs.RAST.CDS.1677 or ERR2221205.contigs.RAST.CDS.937 or ERR2221205.contigs.RAST.CDS.1679 or ERR2221205.contigs.RAST.CDS.939 or ERR2221205.contigs.RAST.CDS.938 or ERR2221205.contigs.RAST.CDS.1676 or ERR2221205.contigs.RAST.CDS.941 or ERR2221205.contigs.RAST.CDS.1680 or ERR2221205.contigs.RAST.CDS.595 or ERR2221205.contigs.RAST.CDS.1846 | -
ALATHRabc: L-alanyl-L-threonine transport via ABC system | L-alanyl-L-threonine [extracellular] + ATP [cytoplasm] + Water [cytoplasm] => ADP [cytoplasm] + L-alanyl-L-threonine [cytoplasm] + proton [cytoplasm] + hydrogenphosphate [cytoplasm] | several | - | ERR2221205.contigs.RAST.CDS.1677 or ERR2221205.contigs.RAST.CDS.937 or ERR2221205.contigs.RAST.CDS.1679 or ERR2221205.contigs.RAST.CDS.939 or ERR2221205.contigs.RAST.CDS.938 or ERR2221205.contigs.RAST.CDS.1676 or ERR2221205.contigs.RAST.CDS.1846 or ERR2221205.contigs.RAST.CDS.1680 or ERR2221205.contigs.RAST.CDS.941 or ERR2221205.contigs.RAST.CDS.595 | -
ALAt2r: L-Alanine Reversible Transport via Proton Symport | L-alanine [extracellular] + proton [extracellular] <=> L-alanine [cytoplasm] + proton [cytoplasm] | several | - | - | -
ARBTpts: arbutin transport via PEP:Pyr PTS | Arbutin [extracellular] + Phosphoenolpyruvate [cytoplasm] => Arbutin 6-phosphate [cytoplasm] + Pyruvate [cytoplasm] | several | - | (ERR2221205.contigs.RAST.CDS.1755 or ERR2221205.contigs.RAST.CDS.1432) and unknown gene and (ERR2221205.contigs.RAST.CDS.1432 or ERR2221205.contigs.RAST.CDS.1755) and (ERR2221205.contigs.RAST.CDS.1755 or ERR2221205.contigs.RAST.CDS.1432) and ERR2221205.contigs.RAST.CDS.1576 | -
ARBabc: L-arabinose transport via ABC system | L-arabinose [extracellular] + ATP [cytoplasm] + Water [cytoplasm] => ADP [cytoplasm] + L-arabinose [cytoplasm] + proton [cytoplasm] + hydrogenphosphate [cytoplasm] | several | 3.6.3.17 | ERR2221205.contigs.RAST.CDS.899 | -
ARGt2: L arginine transport in via proton symport | L-arginine [extracellular] + proton [extracellular] => L-arginine [cytoplasm] + proton [cytoplasm] | several | - | - | -
r1667: Y+Lat2 Utilized Transport | L-arginine [extracellular] + Ornithine [cytoplasm] <=> L-arginine [cytoplasm] + Ornithine [extracellular] | several | - | ERR2221205.contigs.RAST.CDS.36 or ERR2221205.contigs.RAST.CDS.1058 | -
ARSENBt2: arsenobetaine transport in via proton symport | Arsenobetaine [extracellular] + proton [extracellular] <=> Arsenobetaine [cytoplasm] + proton [cytoplasm] | several | - | ERR2221205.contigs.RAST.CDS.644 | -
ASNt2r: L-asparagine reversible transport via proton symport | L-asparagine [extracellular] + proton [extracellular] <=> L-asparagine [cytoplasm] + proton [cytoplasm] | several | - | - | -
ASPt2r: L-aspartate reversible transport via proton symport | L-aspartate [extracellular] + proton [extracellular] <=> L-aspartate [cytoplasm] + proton [cytoplasm] | several | - | - | -
BIACt1: Bile acid transport, cholate | Cholate [extracellular] + proton [extracellular] <=> Cholate [cytoplasm] + proton [cytoplasm] | several | - | - | -
BIACt2: Bile acid transport, chenodeoxycholate | chenodeoxycholate [extracellular] + proton [extracellular] <=> chenodeoxycholate [cytoplasm] + proton [cytoplasm] | several | - | - | -
BTNabc: Biotin transport via ABC system | ATP [cytoplasm] + Biotin [extracellular] + Water [cytoplasm] => ADP [cytoplasm] + Biotin [cytoplasm] + proton [cytoplasm] + hydrogenphosphate [cytoplasm] | several | - | - | -
CAt4i: Calcium transport via proton antiport, irreversible | calcium(2+) [extracellular] + proton [cytoplasm] => calcium(2+) [cytoplasm] + proton [extracellular] | several | - | - | -
CD2abc1: cadmium transport out via ABC system | ATP [cytoplasm] + Cadmium [cytoplasm] + Water [cytoplasm] => ADP [cytoplasm] + Cadmium [extracellular] + proton [cytoplasm] + hydrogenphosphate [cytoplasm] | several | 3.6.3.3, 3.6.3.46 | ERR2221205.contigs.RAST.CDS.1357 or ERR2221205.contigs.RAST.CDS.734 | -
CD2t6r: cadmium transport out via antiport, reversible | Cadmium [cytoplasm] + proton [extracellular] + potassium [extracellular] <=> Cadmium [extracellular] + proton [cytoplasm] + potassium [cytoplasm] | several | - | ERR2221205.contigs.RAST.CDS.1089 | -
Kt1r: potassium transport via uniport reversible (facilitated diffusion) | potassium [extracellular] <=> potassium [cytoplasm] | several | - | - | -
ZN2t4: Zinc transport out via antiport | proton [extracellular] + potassium [extracellular] + Zinc [cytoplasm] <=> proton [cytoplasm] + potassium [cytoplasm] + Zinc [extracellular] | several | - | ERR2221205.contigs.RAST.CDS.1089 | -
ZNabc: zinc transport via ABC system | ATP [cytoplasm] + Water [cytoplasm] + Zinc [extracellular] => ADP [cytoplasm] + proton [cytoplasm] + hydrogenphosphate [cytoplasm] + Zinc [cytoplasm] | several | 3.6.3.5 | (ERR2221205.contigs.RAST.CDS.230 or ERR2221205.contigs.RAST.CDS.1470) and ERR2221205.contigs.RAST.CDS.1471 and ERR2221205.contigs.RAST.CDS.1472 | -
CELBpts: cellobiose transport via PEPPyr PTS | cellobiose [extracellular] + Phosphoenolpyruvate [cytoplasm] => 6-Phospho-beta-D-glucosyl-(1,4)-D-glucose [cytoplasm] + Pyruvate [cytoplasm] | several | - | (ERR2221205.contigs.RAST.CDS.924 and (ERR2221205.contigs.RAST.CDS.51 or ERR2221205.contigs.RAST.CDS.921 or ERR2221205.contigs.RAST.CDS.301 or ERR2221205.contigs.RAST.CDS.929 or ERR2221205.contigs.RAST.CDS.1420 or ERR2221205.contigs.RAST.CDS.1040)) or ERR2221205.contigs.RAST.CDS.922 | -
CGLYabc: L-cysteinylglycine transport via ABC system | ATP [cytoplasm] + L-cysteinylglycine [extracellular] + Water [cytoplasm] => ADP [cytoplasm] + L-cysteinylglycine [cytoplasm] + proton [cytoplasm] + hydrogenphosphate [cytoplasm] | several | - | ERR2221205.contigs.RAST.CDS.937 or ERR2221205.contigs.RAST.CDS.1677 or ERR2221205.contigs.RAST.CDS.939 or ERR2221205.contigs.RAST.CDS.1679 or ERR2221205.contigs.RAST.CDS.1676 or ERR2221205.contigs.RAST.CDS.938 or ERR2221205.contigs.RAST.CDS.595 or ERR2221205.contigs.RAST.CDS.1680 or ERR2221205.contigs.RAST.CDS.941 or ERR2221205.contigs.RAST.CDS.1846 | -
CO2t: CO2 Transporter via Diffusion | Carbon dioxide [extracellular] <=> Carbon dioxide [cytoplasm] | several | - | - | -
COBALTt5: cobalt transport in/out via permease (no H+) | Co2+ [cytoplasm] <=> Co2+ [extracellular] | several | - | ERR2221205.contigs.RAST.CDS.1442 or ERR2221205.contigs.RAST.CDS.1382 | -
CYSt2r: L-cysteine reversible transport via proton symport | L-cysteine [extracellular] + proton [extracellular] <=> L-cysteine [cytoplasm] + proton [cytoplasm] | several | - | - | -
DALAt2r: D-Alanine Transport via Proton Symport | D-alanine [extracellular] + proton [extracellular] <=> D-alanine [cytoplasm] + proton [cytoplasm] | several | - | ERR2221205.contigs.RAST.CDS.11 or ERR2221205.contigs.RAST.CDS.831 or (unknown gene and (ERR2221205.contigs.RAST.CDS.11 or ERR2221205.contigs.RAST.CDS.831)) | -
DAPabc: M-diaminopimelic acid ABC transport | meso-2,6-Diaminoheptanedioate [extracellular] + ATP [cytoplasm] + Water [cytoplasm] => meso-2,6-Diaminoheptanedioate [cytoplasm] + ADP [cytoplasm] + proton [cytoplasm] + hydrogenphosphate [cytoplasm] | several | - | - | -
DCAT: Deoxycholate exporter | deoxycholic acid [cytoplasm] + proton [cytoplasm] <=> deoxycholic acid [extracellular] + proton [extracellular] | several | - | - | -
DEXTRINabc: Dextrin uptake via ABC transporter | ATP [cytoplasm] + Dextrin [extracellular] + Water [cytoplasm] => ADP [cytoplasm] + Dextrin [cytoplasm] + proton [cytoplasm] + hydrogenphosphate [cytoplasm] | several | - | - | -
DRIBabc: Deoxyribose transport via ABC system | ATP [cytoplasm] + 2-deoxy-D-ribose [extracellular] + Water [cytoplasm] => ADP [cytoplasm] + 2-deoxy-D-ribose [cytoplasm] + proton [cytoplasm] + hydrogenphosphate [cytoplasm] | several | - | unknown genes and ERR2221205.contigs.RAST.CDS.1806 | -
DSERt2r: d_Serine transport via proton symport | proton [extracellular] + D-serine [extracellular] <=> proton [cytoplasm] + D-serine [cytoplasm] | several | - | ERR2221205.contigs.RAST.CDS.11 or ERR2221205.contigs.RAST.CDS.831 | -
D_LACt2: D-Lactate Transport via Proton Symport | proton [extracellular] + D-lactate [extracellular] <=> proton [cytoplasm] + D-lactate [cytoplasm] | several | - | - | -
ETOHt2r: ethanol reversible transport via proton symport | Ethanol [extracellular] + proton [extracellular] <=> Ethanol [cytoplasm] + proton [cytoplasm] | several | - | - | -
FE2abc: iron (II) transport via ABC system | ATP [cytoplasm] + Fe2+ [extracellular] + Water [cytoplasm] => ADP [cytoplasm] + Fe2+ [cytoplasm] + proton [cytoplasm] + hydrogenphosphate [cytoplasm] | several | - | - | -
FE3abc: iron (III) transport via ABC system | ATP [cytoplasm] + Fe3+ [extracellular] + Water [cytoplasm] => ADP [cytoplasm] + Fe3+ [cytoplasm] + proton [cytoplasm] + hydrogenphosphate [cytoplasm] | several | 3.6.3.30 | - | -
FOLt: Folate Transport via Proton Symport | Folate [extracellular] + proton [extracellular] <=> Folate [cytoplasm] + proton [cytoplasm] | several | - | - | -
FORt: formate transport via diffusion | Formate [extracellular] <=> Formate [cytoplasm] | several | - | - | -
FRUpts: D-fructose transport via PEP:Pyr PTS | D-Fructose [extracellular] + Phosphoenolpyruvate [cytoplasm] => D-Fructose 1-phosphate [cytoplasm] + Pyruvate [cytoplasm] | several | - | ERR2221205.contigs.RAST.CDS.383 and unknown gene and ERR2221205.contigs.RAST.CDS.383 and ERR2221205.contigs.RAST.CDS.1576 and ERR2221205.contigs.RAST.CDS.383 | -
GALTpts: Galactitol transport via PEP:Pyr PTS | galactitol [extracellular] + Phosphoenolpyruvate [cytoplasm] => Galactitol 1-phosphate [cytoplasm] + Pyruvate [cytoplasm] | several | - | ERR2221205.contigs.RAST.CDS.1576 and unknown genes and ERR2221205.contigs.RAST.CDS.330 | -
GALabc: D-galactose transport via ABC system | ATP [cytoplasm] + D-Galactose [extracellular] + Water [cytoplasm] => ADP [cytoplasm] + D-Galactose [cytoplasm] + proton [cytoplasm] + hydrogenphosphate [cytoplasm] | several | 3.6.3.17 | - | -
GAMpts: D-glucosamine transport via PEP:Pyr PTS | D-Glucosamine [extracellular] + Phosphoenolpyruvate [cytoplasm] => D-Glucosamine 6-phosphate [cytoplasm] + Pyruvate [cytoplasm] | several | - | unknown gene and ERR2221205.contigs.RAST.CDS.1576 | -
GLCabc: D-glucose transport via ABC system | ATP [cytoplasm] + D-glucose [extracellular] + Water [cytoplasm] => ADP [cytoplasm] + D-glucose [cytoplasm] + proton [cytoplasm] + hydrogenphosphate [cytoplasm] | several | 3.6.3.17 | ERR2221205.contigs.RAST.CDS.899 | -
GLCpts: D-glucose transport via PEP:Pyr PTS | D-glucose [extracellular] + Phosphoenolpyruvate [cytoplasm] => D-Glucose 6-phosphate [cytoplasm] + Pyruvate [cytoplasm] | several | - | unknown genes and ERR2221205.contigs.RAST.CDS.1576 | -
GLNabc: L-glutamine transport via ABC system | ATP [cytoplasm] + L-glutamine [extracellular] + Water [cytoplasm] => ADP [cytoplasm] + L-glutamine [cytoplasm] + proton [cytoplasm] + hydrogenphosphate [cytoplasm] | several | 3.6.3.21 | (ERR2221205.contigs.RAST.CDS.1070 or ERR2221205.contigs.RAST.CDS.1068) and ERR2221205.contigs.RAST.CDS.1072 and unknown gene | -
GLUt2r: L-glutamate transport via proton symport, reversible | L-glutamate [extracellular] + proton [extracellular] <=> L-glutamate [cytoplasm] + proton [cytoplasm] | several | - | - | -
GLYASNabc: Glycyl-L-asparagine transport via ABC system | ATP [cytoplasm] + Glycyl-L-asparagine [extracellular] + Water [cytoplasm] => ADP [cytoplasm] + Glycyl-L-asparagine [cytoplasm] + proton [cytoplasm] + hydrogenphosphate [cytoplasm] | several | - | ERR2221205.contigs.RAST.CDS.937 or ERR2221205.contigs.RAST.CDS.1677 or ERR2221205.contigs.RAST.CDS.1679 or ERR2221205.contigs.RAST.CDS.939 or ERR2221205.contigs.RAST.CDS.938 or ERR2221205.contigs.RAST.CDS.1676 or ERR2221205.contigs.RAST.CDS.941 or ERR2221205.contigs.RAST.CDS.1680 or ERR2221205.contigs.RAST.CDS.595 or ERR2221205.contigs.RAST.CDS.1846 | -
GLYASPabc: Glycyl-L-aspartate transport via ABC system | ATP [cytoplasm] + Glycyl-L-aspartate [extracellular] + Water [cytoplasm] => ADP [cytoplasm] + Glycyl-L-aspartate [cytoplasm] + proton [cytoplasm] + hydrogenphosphate [cytoplasm] | several | - | ERR2221205.contigs.RAST.CDS.1677 or ERR2221205.contigs.RAST.CDS.937 or ERR2221205.contigs.RAST.CDS.939 or ERR2221205.contigs.RAST.CDS.1679 or ERR2221205.contigs.RAST.CDS.938 or ERR2221205.contigs.RAST.CDS.1676 or ERR2221205.contigs.RAST.CDS.941 or ERR2221205.contigs.RAST.CDS.1680 or ERR2221205.contigs.RAST.CDS.595 or ERR2221205.contigs.RAST.CDS.1846 | -
GLYBabc: Glycine betaine transport via ABC system | ATP [cytoplasm] + glycine betaine [extracellular] + Water [cytoplasm] => ADP [cytoplasm] + glycine betaine [cytoplasm] + proton [cytoplasm] + hydrogenphosphate [cytoplasm] | several | - | ERR2221205.contigs.RAST.CDS.760 or ERR2221205.contigs.RAST.CDS.759 | -
GLYBt2r: Glycine betaine transport via proton symport, reversible | glycine betaine [extracellular] + proton [extracellular] <=> glycine betaine [cytoplasm] + proton [cytoplasm] | several | - | ERR2221205.contigs.RAST.CDS.644 | -
GLYC3Pabc: sn-Glycerol 3-phosphate transport via ABC system | ATP [cytoplasm] + Glycerol 3-phosphate [extracellular] + Water [cytoplasm] => ADP [cytoplasm] + Glycerol 3-phosphate [cytoplasm] + proton [cytoplasm] + hydrogenphosphate [cytoplasm] | several | 3.6.3.20 | ERR2221205.contigs.RAST.CDS.622 or ERR2221205.contigs.RAST.CDS.964 or ERR2221205.contigs.RAST.CDS.620 | -
GLYCYSabc: Gly-Cys ABC transporter | ATP [cytoplasm] + Gly-Cys [extracellular] + Water [cytoplasm] => ADP [cytoplasm] + Gly-Cys [cytoplasm] + proton [cytoplasm] + hydrogenphosphate [cytoplasm] | several | - | ERR2221205.contigs.RAST.CDS.1677 or ERR2221205.contigs.RAST.CDS.937 or ERR2221205.contigs.RAST.CDS.939 or ERR2221205.contigs.RAST.CDS.1679 or ERR2221205.contigs.RAST.CDS.1676 or ERR2221205.contigs.RAST.CDS.938 or ERR2221205.contigs.RAST.CDS.941 or ERR2221205.contigs.RAST.CDS.1680 or ERR2221205.contigs.RAST.CDS.595 or ERR2221205.contigs.RAST.CDS.1846 | -
GLYCt: Glycerol Transport via Channel | Glycerol [cytoplasm] <=> Glycerol [extracellular] | several | - | ERR2221205.contigs.RAST.CDS.1020 | -
GLYGLNabc: Glycyl-L-glutamine transport via ABC system | ATP [cytoplasm] + Glycyl-L-glutamine [extracellular] + Water [cytoplasm] => ADP [cytoplasm] + Glycyl-L-glutamine [cytoplasm] + proton [cytoplasm] + hydrogenphosphate [cytoplasm] | several | - | ERR2221205.contigs.RAST.CDS.1677 or ERR2221205.contigs.RAST.CDS.937 or ERR2221205.contigs.RAST.CDS.1679 or ERR2221205.contigs.RAST.CDS.939 or ERR2221205.contigs.RAST.CDS.1676 or ERR2221205.contigs.RAST.CDS.938 or ERR2221205.contigs.RAST.CDS.1846 or ERR2221205.contigs.RAST.CDS.595 or ERR2221205.contigs.RAST.CDS.941 or ERR2221205.contigs.RAST.CDS.1680 | -
GLYGLUabc: Glycyl-L-glutamate transport via ABC system | ATP [cytoplasm] + Glycyl-L-glutamate [extracellular] + Water [cytoplasm] => ADP [cytoplasm] + Glycyl-L-glutamate [cytoplasm] + proton [cytoplasm] + hydrogenphosphate [cytoplasm] | several | - | ERR2221205.contigs.RAST.CDS.937 or ERR2221205.contigs.RAST.CDS.1677 or ERR2221205.contigs.RAST.CDS.939 or ERR2221205.contigs.RAST.CDS.1679 or ERR2221205.contigs.RAST.CDS.938 or ERR2221205.contigs.RAST.CDS.1676 or ERR2221205.contigs.RAST.CDS.1846 or ERR2221205.contigs.RAST.CDS.595 or ERR2221205.contigs.RAST.CDS.941 or ERR2221205.contigs.RAST.CDS.1680 | -